Pathway: Streptomycin biosynthesis - Candidatus Sulfidibacterium hydrothermale
KEGG pathway shyr00521
Organism: Candidatus Sulfidibacterium hydrothermale (Prokaryotes > Bacteria > Bacteroidota > Sulfidibacterium)
Genes are placed on KEGG's reference pathway by orthology. The organism may not use every step.
Class: Metabolism > Biosynthesis of other secondary metabolites

dTDP-L-Rha biosynthesis, Glc-1P => dTDP-L-Rha (module M00793, complete in this genome)
Step 1: D-Glucose 1-phosphate => dTDP-glucose. dTTP + D-Glucose 1-phosphate <=> Diphosphate + dTDP-glucose (R02328, EC 2.7.7.24). Catalysed by glucose-1-phosphate thymidylyltransferase: rfbA (LA303_10605).
Step 2: dTDP-glucose => dTDP-4-oxo-6-deoxy-D-glucose. dTDP-glucose <=> dTDP-4-oxo-6-deoxy-D-glucose + H2O (R06513, EC 4.2.1.46). Catalysed by dTDP-glucose 4,6-dehydratase: LA303_04200, rfbB (LA303_05020).
Step 3: dTDP-4-oxo-6-deoxy-D-glucose <=> dTDP-4-dehydro-beta-L-rhamnose (R06514, EC 5.1.3.13). Catalysed by dTDP-4-dehydrorhamnose 3,5-epimerase: rfbC (LA303_04255).
Step 4: dTDP-4-dehydro-beta-L-rhamnose => dTDP-L-rhamnose. dTDP-L-rhamnose + NADP+ <=> dTDP-4-dehydro-beta-L-rhamnose + NADPH + H+ (R02777, EC 1.1.1.133). Catalysed by dTDP-4-dehydrorhamnose reductase: rfbD (LA303_06805).

Further reactions
  D-Glucose 1-phosphate <=> D-Glucose 6-phosphate (R08639, EC 5.4.2.2). Catalysed by phosphoglucomutase: LA303_06800.
  D-Glucose 6-phosphate <=> 1D-myo-Inositol 3-phosphate (R07324, EC 5.5.1.4). Catalysed by myo-inositol-1-phosphate synthase: LA303_05560.
  1D-myo-Inositol 3-phosphate => myo-Inositol. 1D-myo-Inositol 3-phosphate + H2O <=> myo-Inositol + Orthophosphate (R01187, EC 3.1.3.25). Catalysed by myo-inositol-1(or 4)-monophosphatase: LA303_07665.
  D-Glucose => D-Glucose 6-phosphate. ATP + D-Glucose <=> ADP + D-Glucose 6-phosphate (R00299, EC 2.7.1.2). Catalysed by glucokinase: LA303_00690, LA303_00695, LA303_02735, LA303_10410.

Modules complete in this genome
  dTDP-L-Rha biosynthesis, Glc-1P => dTDP-L-Rha (M00793)
